# Arginine and proline metabolism - Neobacillus novalis
KEGG pathway nnv00330
Organism: Neobacillus novalis (Prokaryotes > Bacteria > Bacilli > Neobacillus)
Genes are placed on KEGG's reference pathway by orthology. The organism may not use every step.
Class: Metabolism > Amino acid metabolism

Polyamine biosynthesis, arginine => agmatine => putrescine => spermidine (module M00133, complete in this genome)
Step 1: L-Arginine => Agmatine. L-Arginine <=> Agmatine + CO2 (R00566, EC 4.1.1.19). Catalysed by arginine decarboxylase: QNH39_08900.
Step 2: Agmatine => Putrescine. Agmatine + H2O <=> Putrescine + Urea (R01157, EC 3.5.3.11). Catalysed by agmatinase: speB (QNH39_15185), speB (QNH39_27195).
Step 3: New starting compound: S-Adenosyl-L-methionine => S-Adenosylmethioninamine. S-Adenosyl-L-methionine + H+ <=> S-Adenosylmethioninamine + CO2 (R00178, EC 4.1.1.50). Catalysed by S-adenosylmethionine decarboxylase: speD (QNH39_20225), speD (QNH39_20680).
Step 4: S-Adenosylmethioninamine + Putrescine => Spermidine. S-Adenosylmethioninamine + Putrescine <=> 5'-Methylthioadenosine + Spermidine (R01920, EC 2.5.1.16). Catalysed by spermidine synthase: speE (QNH39_27200).

Proline metabolism (module M00972, complete in this genome)
Step 1: L-Ornithine <=> L-Glutamate 5-semialdehyde. L-Ornithine + 2-Oxoglutarate <=> L-Glutamate 5-semialdehyde + L-Glutamate (R00667, EC 2.6.1.13). Catalysed by ornithine--oxo-acid transaminase: QNH39_21900, QNH39_01480.
Step 2: L-Glutamate 5-semialdehyde <=> (S)-1-Pyrroline-5-carboxylate. L-Glutamate 5-semialdehyde <=> (S)-1-Pyrroline-5-carboxylate + H2O (R03314). Non-enzymatic.
Step 3: (S)-1-Pyrroline-5-carboxylate <=> L-Proline. L-Proline + NAD+ <=> (S)-1-Pyrroline-5-carboxylate + NADH + H+ (R01248, EC 1.5.1.2). Catalysed by pyrroline-5-carboxylate reductase: proC (QNH39_17970), proC (QNH39_07210). Alternatively: L-Proline + NADP+ <=> (S)-1-Pyrroline-5-carboxylate + NADPH + H+ (R01251, EC 1.5.1.2). Catalysed by pyrroline-5-carboxylate reductase: proC.
Step 4: L-Proline => (S)-1-Pyrroline-5-carboxylate. L-Proline + Quinone <=> (S)-1-Pyrroline-5-carboxylate + Hydroquinone (R01253, EC 1.5.5.2). Catalysed by proline dehydrogenase: QNH39_14010.

Proline biosynthesis, glutamate => proline (module M00015, complete in this genome)
Step 1: L-Glutamate => L-Glutamyl 5-phosphate. ATP + L-Glutamate <=> ADP + L-Glutamyl 5-phosphate (R00239, EC 2.7.2.11). Catalysed by glutamate 5-kinase: proB (QNH39_13850).
Step 2: L-Glutamyl 5-phosphate => L-Glutamate 5-semialdehyde. L-Glutamate 5-semialdehyde + Orthophosphate + NADP+ <=> L-Glutamyl 5-phosphate + NADPH + H+ (R03313, EC 1.2.1.41). Catalysed by glutamate-5-semialdehyde dehydrogenase: QNH39_13845.
Step 3: L-Glutamate 5-semialdehyde <=> (S)-1-Pyrroline-5-carboxylate. L-Glutamate 5-semialdehyde <=> (S)-1-Pyrroline-5-carboxylate + H2O (R03314). Non-enzymatic.
Step 4: (S)-1-Pyrroline-5-carboxylate <=> L-Proline. Reaction R01251 (proC), as in step 3 of module M00972.

Further reactions
* N4-Acetylaminobutanal => 4-Acetamidobutanoate. N4-Acetylaminobutanal + NAD+ + H2O <=> 4-Acetamidobutanoate + NADH + H+ (R05050, EC 1.2.1.3). Catalysed by aldehyde dehydrogenase (NAD+): QNH39_13695.
* gamma-Glutamyl-gamma-aminobutyraldehyde => 4-(L-gamma-Glutamylamino)butanoate. gamma-Glutamyl-gamma-aminobutyraldehyde + NAD+ + H2O <=> 4-(L-gamma-Glutamylamino)butanoate + NADH + H+ (R07417, EC 1.2.1.99). Catalysed by 4-(gamma-glutamylamino)butanal dehydrogenase: QNH39_25175.
* gamma-Glutamyl-gamma-aminobutyraldehyde => 4-(L-gamma-Glutamylamino)butanoate. gamma-Glutamyl-gamma-aminobutyraldehyde + NADP+ + H2O <=> 4-(L-gamma-Glutamylamino)butanoate + NADPH + H+ (R07418, EC 1.2.1.99). Catalysed by 4-(gamma-glutamylamino)butanal dehydrogenase: QNH39_25175.
* L-Glutamate 5-semialdehyde => L-Glutamate. L-Glutamate 5-semialdehyde + NADP+ + H2O <=> L-Glutamate + NADPH + H+ (R13148, EC 1.2.1.88). Catalysed by 1-pyrroline-5-carboxylate dehydrogenase: pruA (QNH39_02420).
* L-Arginine => L-Ornithine. L-Arginine + H2O <=> L-Ornithine + Urea (R00551, EC 3.5.3.1). Catalysed by arginase: rocF (QNH39_01005).
* 4-Guanidinobutanamide => 4-Guanidinobutanoate. 4-Guanidinobutanamide + H2O <=> 4-Guanidinobutanoate + Ammonia (R03180, EC 3.5.1.4). Catalysed by amidase: QNH39_23460, QNH39_06130.
* 4-Aminobutyraldehyde => 4-Aminobutanoate. 4-Aminobutyraldehyde + NADP+ + H2O <=> 4-Aminobutanoate + NADPH + H+ (R01986, EC 1.2.1.3). Catalysed by aldehyde dehydrogenase (NAD+): QNH39_13695.
* 4-Aminobutyraldehyde => 4-Aminobutanoate. 4-Aminobutyraldehyde + NAD+ + H2O <=> 4-Aminobutanoate + NADH + H+ (R02549, EC 1.2.1.3). Catalysed by aldehyde dehydrogenase (NAD+): QNH39_13695.
* Putrescine => N-Acetylputrescine. Acetyl-CoA + Putrescine <=> CoA + N-Acetylputrescine (R01154, EC 2.3.1.57). Catalysed by diamine N-acetyltransferase: QNH39_12995.
* L-Glutamate 5-semialdehyde => L-Glutamate. L-Glutamate 5-semialdehyde + NAD+ + H2O <=> L-Glutamate + NADH + H+ (R00245, EC 1.2.1.88). Catalysed by 1-pyrroline-5-carboxylate dehydrogenase: pruA.
* (S)-1-Pyrroline-5-carboxylate => L-Glutamate. (S)-1-Pyrroline-5-carboxylate + NAD+ + 2 H2O <=> L-Glutamate + NADH + H+ (R00707, EC 1.2.1.88). Catalysed by 1-pyrroline-5-carboxylate dehydrogenase: pruA.
* L-1-Pyrroline-3-hydroxy-5-carboxylate => Hydroxyproline. Hydroxyproline + NAD+ <=> L-1-Pyrroline-3-hydroxy-5-carboxylate + NADH + H+ (R03291, EC 1.5.1.2). Catalysed by pyrroline-5-carboxylate reductase: proC.
* L-1-Pyrroline-3-hydroxy-5-carboxylate => Hydroxyproline. Hydroxyproline + NADP+ <=> L-1-Pyrroline-3-hydroxy-5-carboxylate + NADPH + H+ (R03293, EC 1.5.1.2). Catalysed by pyrroline-5-carboxylate reductase: proC.
* L-4-Hydroxyglutamate semialdehyde => L-erythro-4-Hydroxyglutamate. L-erythro-4-Hydroxyglutamate + NADH + H+ <=> L-4-Hydroxyglutamate semialdehyde + NAD+ + H2O (R05051, EC 1.2.1.88). Catalysed by 1-pyrroline-5-carboxylate dehydrogenase: pruA.
* L-erythro-4-Hydroxyglutamate => (4R)-4-Hydroxy-2-oxoglutarate. L-erythro-4-Hydroxyglutamate + 2-Oxoglutarate <=> (4R)-4-Hydroxy-2-oxoglutarate + L-Glutamate (R05052, EC 2.6.1.1). Catalysed by aspartate aminotransferase: QNH39_17350.
* L-erythro-4-Hydroxyglutamate => (4R)-4-Hydroxy-2-oxoglutarate. D-Aspartate + (4R)-4-Hydroxy-2-oxoglutarate <=> Oxaloacetate + L-erythro-4-Hydroxyglutamate (R05053, EC 2.6.1.21). Catalysed by D-alanine transaminase: dat (QNH39_20640).
* L-1-Pyrroline-3-hydroxy-5-carboxylate => L-erythro-4-Hydroxyglutamate. L-1-Pyrroline-3-hydroxy-5-carboxylate + NAD+ + 2 H2O <=> L-erythro-4-Hydroxyglutamate + NADH + H+ (R04444, EC 1.2.1.88). Catalysed by 1-pyrroline-5-carboxylate dehydrogenase: pruA.
* L-1-Pyrroline-3-hydroxy-5-carboxylate => L-erythro-4-Hydroxyglutamate. L-1-Pyrroline-3-hydroxy-5-carboxylate + NADP+ + 2 H2O <=> L-erythro-4-Hydroxyglutamate + NADPH + H+ (R04445, EC 1.2.1.88). Catalysed by 1-pyrroline-5-carboxylate dehydrogenase: pruA.
* L-Proline <=> D-Proline (R01255, EC 5.1.1.4). Catalysed by proline racemase: QNH39_21155, QNH39_21170.
* D-Proline => 5-Aminopentanoate. 5-Aminopentanoate <=> D-Proline (R02825, EC 1.21.4.1). Catalysed by D-proline reductase (dithiol) PrdB: QNH39_08360.
* Peptide => L-Proline. Peptide + H2O <=> L-Proline + Peptide (R00135, EC 3.4.11.5). Catalysed by proline iminopeptidase: QNH39_13070.

Modules complete in this genome
* Polyamine biosynthesis, arginine => agmatine => putrescine => spermidine (M00133)
* Proline biosynthesis, glutamate => proline (M00015)
* Proline degradation, proline => glutamate (M00970)
* Proline metabolism (M00972)
